# External stimuli response > pathogen > effector-triggered immunity (ETI) network > regulatory protein (EIJ1)

Organism: Lotus japonicus
Source: MapMan bin assignment (MapMan store resource 543)

Genes assigned to this bin (1):
- lotjagi1g1v0375700

Identifier: 26.9.2.8
Parent bin: External stimuli response > pathogen > effector-triggered immunity (ETI) network
